Organism: Leptobacterium flavescens. Proteins placed by automatic annotation (unreviewed entries).

Other members. Genes: efp (GWK08_09945, A0A6P0UK64)

Pathway: polypeptide chain elongation (protein biosynthesis) in Leptobacterium flavescens.
